Dimethylallyl diphosphate biosynthesis in Protaetiibacter larvae

Class: Isoprenoid biosynthesis. Proteins placed by automatic annotation (unreviewed entries).

Sub-pathway: dimethylallyl diphosphate from (2E)-4-hydroxy-3-methylbutenyl diphosphate
Step 1 of 1: 4-hydroxy-3-methylbut-2-enyl diphosphate reductase (EC 1.17.7.4). Genes: ispH (FLP23_05915, A0A5C1Y9N1)
  isopentenyl diphosphate + 2 oxidized [2Fe-2S]-[ferredoxin] + H2O = (2E)-4-hydroxy-3-methylbut-2-enyl diphosphate + 2 reduced [2Fe-2S]-[ferredoxin] + 2 H(+) [RHEA:24488]
  dimethylallyl diphosphate + 2 oxidized [2Fe-2S]-[ferredoxin] + H2O = (2E)-4-hydroxy-3-methylbut-2-enyl diphosphate + 2 reduced [2Fe-2S]-[ferredoxin] + 2 H(+) [RHEA:24825]

Sub-pathway: dimethylallyl diphosphate from isopentenyl diphosphate
Step 1 of 1: isopentenyl-diphosphate Delta-isomerase (EC 5.3.3.2). Genes: idi (FLP23_02605, A0A5C1Y7V5)
  isopentenyl diphosphate = dimethylallyl diphosphate [RHEA:23284]
